Protein homeostasis > ubiquitin-proteasome system > ubiquitin-fold protein conjugation > ubiquitin conjugation (ubiquitylation) > polyubiquitination > Ubc13-Uev1 conjugating E2 complex > component Ubc13
Lonicera japonica, MapMan bin assignment (PLAZA 5.0)

Identifier: 19.2.2.1.5.1.1
Parent bin: Protein homeostasis > ubiquitin-proteasome system > ubiquitin-fold protein conjugation > ubiquitin conjugation (ubiquitylation) > polyubiquitination > Ubc13-Uev1 conjugating E2 complex

Genes assigned to this bin (3):
- Lj8C85G3
- Lj1A156G60
- Lj2A4G21
